N(7)-methylguanine-tRNA biosynthesis in Blautia hydrogenotrophica DSM 10507

Class: tRNA modification. Proteins placed by automatic annotation (unreviewed entries).

Member: tRNA (guanine(46)-N(7))-methyltransferase (EC 2.1.1.33). Genes: trmB (RUMHYD_00939, C0CJC1)
  guanosine(46) in tRNA + S-adenosyl-L-methionine = N(7)-methylguanosine(46) in tRNA + S-adenosyl-L-homocysteine [RHEA:42708]
